One subsystem of EMBL GEMs Chitinophaga sancti DSM 784, a genome-scale metabolic model of Chitinophaga sancti DSM 784: 16 reactions and 22 genes.
The model file names no subsystems; reactions are grouped by the subsystem or pathway that their identifiers have in BiGG, VMH, KEGG or MetaCyc, so a group may be only a fragment of its pathway.

1. Glucose dehydrogenase (ubiquinone-8 as acceptor) (periplasm)
   Ubiquinone-8 [cytosol] + D-Glucose [periplasm] + H2O [periplasm] → Ubiquinol-8 [cytosol] + D-Gluconate [periplasm] + H+ [periplasm]
   Genes: WP_072363535.1

2. L-Lactate dehydrogenase (ubiquinone), EC 1.1.2.3
   L-Lactate + Ubiquinone-8 → Pyruvate + Ubiquinol-8  (cytosol)
   Genes: WP_072357149.1 and WP_072358503.1 and WP_072362794.1

3. Pyruvate oxidase
   H2O + Pyruvate + Ubiquinone-8 → Acetate + CO2 + Ubiquinol-8  (cytosol)
   Genes: WP_072362334.1

4. L-Lactate dehydrogenase (menaquinone), EC 1.1.2.3
   L-Lactate + Menaquinone 8 → Menaquinol 8 + Pyruvate  (cytosol)
   Genes: WP_072357149.1 and WP_072358503.1 and WP_072362794.1

5. NADH dehydrogenase (menaquinone-8 & 0 protons)
   H+ + Menaquinone 8 + Nicotinamide adenine dinucleotide - reduced → Menaquinol 8 + Nicotinamide adenine dinucleotide  (cytosol)
   Genes: WP_072360702.1

6. NADH dehydrogenase (ubiquinone-8 )
   H+ + Nicotinamide adenine dinucleotide - reduced + Ubiquinone-8 → Nicotinamide adenine dinucleotide + Ubiquinol-8  (cytosol)
   Genes: WP_072360702.1

7. NADH dehydrogenase (demethylmenaquinone-8 & 0 protons)
   2-Demethylmenaquinone 8 + H+ + Nicotinamide adenine dinucleotide - reduced → 2-Demethylmenaquinol 8 + Nicotinamide adenine dinucleotide  (cytosol)
   Genes: WP_072360702.1

8. NADPH Quinone Reductase (Ubiquinone-8)
   H+ + Nicotinamide adenine dinucleotide phosphate - reduced + Ubiquinone-8 → Nicotinamide adenine dinucleotide phosphate + Ubiquinol-8  (cytosol)
   Genes: WP_072357028.1 or WP_072363860.1 or WP_083571486.1

9. NADPH Quinone Reductase (Menaquinone-8)
   H+ + Menaquinone 8 + Nicotinamide adenine dinucleotide phosphate - reduced → Menaquinol 8 + Nicotinamide adenine dinucleotide phosphate  (cytosol)
   Genes: WP_072357028.1

10. NADPH Quinone Reductase (2-Demethylmenaquinone-8)
   2-Demethylmenaquinone 8 + H+ + Nicotinamide adenine dinucleotide phosphate - reduced → 2-Demethylmenaquinol 8 + Nicotinamide adenine dinucleotide phosphate  (cytosol)
   Genes: WP_072357028.1

11. NAD transhydrogenase, EC 1.6.1.3
   Nicotinamide adenine dinucleotide + Nicotinamide adenine dinucleotide phosphate - reduced → Nicotinamide adenine dinucleotide - reduced + Nicotinamide adenine dinucleotide phosphate  (cytosol)
   Genes: (WP_072361268.1 and WP_072361274.1) or (WP_072361268.1 and WP_072361271.1 and WP_072361274.1)

12. Nitrite Reductase (NADH), EC 1.7.1.4
   5 H+ + 3 Nicotinamide adenine dinucleotide - reduced + Nitrite → 2 H2O + 3 Nicotinamide adenine dinucleotide + Ammonium  (cytosol)
   Genes: WP_072361975.1 and WP_072361978.1

13. QRr
   H+ + Nicotinamide adenine dinucleotide phosphate - reduced + Ubiquinone → Nicotinamide adenine dinucleotide phosphate + Ubiquinol  (cytosol)
   Genes: WP_072360527.1

14. NAD(P) transhydrogenase, EC 1.6.1.1
   Nicotinamide adenine dinucleotide - reduced [cytosol] + Nicotinamide adenine dinucleotide phosphate [cytosol] + 2 H+ [extracellular space] → 2 H+ [cytosol] + Nicotinamide adenine dinucleotide [cytosol] + Nicotinamide adenine dinucleotide phosphate - reduced [cytosol]
   Genes: WP_072361268.1 and WP_072361274.1

15. NAD(P) transhydrogenase (periplasm), EC 1.6.1.1
   Nicotinamide adenine dinucleotide - reduced [cytosol] + Nicotinamide adenine dinucleotide phosphate [cytosol] + 2 H+ [periplasm] → 2 H+ [cytosol] + Nicotinamide adenine dinucleotide [cytosol] + Nicotinamide adenine dinucleotide phosphate - reduced [cytosol]
   Genes: WP_072361268.1 and WP_072361274.1

16. Thioredoxin reductase (NADPH), EC 1.8.1.9
   H+ + Nicotinamide adenine dinucleotide phosphate - reduced + Oxidized thioredoxin → Nicotinamide adenine dinucleotide phosphate + Reduced thioredoxin  (cytosol)
   Genes: WP_072356776.1 or WP_072357531.1 or WP_072362326.1 or WP_072365396.1 or (WP_072356776.1 and WP_072357364.1) or (WP_072356776.1 and WP_072362238.1) or (WP_072356776.1 and WP_072362326.1) or (WP_072356776.1 and WP_072366745.1)

Subsystem: Oxidative Phosphorylation